Organism: Micromonospora pallida. Proteins placed by automatic annotation (unreviewed entries).

Member: apolipoprotein N-acyltransferase (EC 2.3.1.269). Genes: lnt (GA0074692_1803, A0A1C6S5S0)
  N-terminal S-1,2-diacyl-sn-glyceryl-L-cysteinyl-[lipoprotein] + a glycerophospholipid = N-acyl-S-1,2-diacyl-sn-glyceryl-L-cysteinyl-[lipoprotein] + a 2-acyl-sn-glycero-3-phospholipid + H(+) [RHEA:48228]

Pathway: lipoprotein biosynthesis (N-acyl transfer) (protein modification) in Micromonospora pallida.
